Membrane Lipid Metabolism in Caldalkalibacillus thermarum TA2 A1
Subsystem of EMBL GEMs Caldalkalibacillus thermarum TA2 A1, a genome-scale metabolic model of Caldalkalibacillus thermarum TA2 A1. It holds 49 reactions and 20 genes.
The model file names no subsystems; reactions are grouped by the subsystem or pathway that their identifiers have in BiGG, VMH, KEGG or MetaCyc, so a group may be only a fragment of its pathway.

1. Acyl-CoA dehydrogenase (butanoyl-CoA) (ACOAD1f), EC 1.3.99.3
   Butanoyl-CoA + Flavin adenine dinucleotide oxidized ⇌ Crotonoyl-CoA + Flavin adenine dinucleotide reduced  (cytosol)
   Genes: WP_007504023.1 or WP_007504028.1 or WP_042685305.1

2. 3-hydroxyacyl-CoA dehydratase (3-hydroxybutanoyl-CoA) (ECOAH1), EC 4.2.1.55
   (S)-3-Hydroxybutanoyl-CoA ⇌ Crotonoyl-CoA + H2O  (cytosol)
   Genes: WP_007504037.1 or WP_007504377.1 or WP_007505616.1 or WP_007505864.1 or WP_042685885.1

3. Acyl-CoA dehydrogenase (hexanoyl-CoA) (ACOAD2f), EC 1.3.99.3
   Flavin adenine dinucleotide oxidized + Hexanoyl-CoA (n-C6:0CoA) ⇌ Flavin adenine dinucleotide reduced + Trans-Hex-2-enoyl-CoA  (cytosol)
   Genes: WP_007504023.1 or WP_007504028.1 or WP_042685305.1

4. 3-hydroxyacyl-CoA dehydratase (3-hydroxyhexanoyl-CoA) (ECOAH2), EC 4.2.1.74
   (S)-3-Hydroxyhexanoyl-CoA ⇌ H2O + Trans-Hex-2-enoyl-CoA  (cytosol)
   Genes: WP_007502468.1 or WP_007504037.1 or WP_007504377.1 or WP_007505616.1 or WP_007505864.1 or WP_042685885.1

5. Acyl-CoA dehydrogenase (octanoyl-CoA) (ACOAD3f), EC 1.3.99.3
   Flavin adenine dinucleotide oxidized + Octanoyl-CoA (n-C8:0CoA) ⇌ Flavin adenine dinucleotide reduced + Trans-Oct-2-enoyl-CoA  (cytosol)
   Genes: WP_007504023.1 or WP_042685305.1

6. 3-hydroxyacyl-CoA dehydratase (3-hydroxyoctanoyl-CoA) (ECOAH3), EC 4.2.1.74
   (S)-3-Hydroxyoctanoyl-CoA ⇌ H2O + Trans-Oct-2-enoyl-CoA  (cytosol)
   Genes: WP_007502468.1 or WP_007504037.1 or WP_007504377.1 or WP_007505616.1 or WP_007505864.1 or WP_042685885.1

7. Acyl-CoA dehydrogenase (dodecanoyl-CoA) (ACOAD5f), EC 1.3.99.3
   Dodecanoyl-CoA (n-C12:0CoA) + Flavin adenine dinucleotide oxidized → Trans-Dodec-2-enoyl-CoA + Flavin adenine dinucleotide reduced  (cytosol)
   Genes: WP_007504023.1 or WP_042685305.1

8. 3-hydroxyacyl-CoA dehydratase (3-hydroxydodecanoyl-CoA) (ECOAH5), EC 4.2.1.74
   (S)-3-Hydroxydodecanoyl-CoA ⇌ Trans-Dodec-2-enoyl-CoA + H2O  (cytosol)
   Genes: WP_007504037.1 or WP_007504377.1 or WP_007505616.1 or WP_042685885.1

9. Acyl-CoA dehydrogenase (tetradecanoyl-CoA) (ACOAD6f), EC 1.3.99.3
   Flavin adenine dinucleotide oxidized + Tetradecanoyl-CoA (n-C14:0CoA) ⇌ Flavin adenine dinucleotide reduced + Trans-Tetradec-2-enoyl-CoA  (cytosol)
   Genes: WP_007504023.1 or WP_042685305.1

10. 3-cis-2-trans-enoyl-CoA isomerase (CTECOAI6), EC 5.3.3.8
   Tetradecenoyl-CoA (n-C14:1CoA) ⇌ Trans-Tetradec-2-enoyl-CoA  (cytosol)
   Genes: WP_007504037.1 or WP_007504377.1 or WP_007505616.1 or WP_007505724.1

11. 3-hydroxyacyl-CoA dehydratase (3-hydroxytetradecanoyl-CoA) (ECOAH6), EC 4.2.1.74
   (S)-3-Hydroxytetradecanoyl-CoA ⇌ H2O + Trans-Tetradec-2-enoyl-CoA  (cytosol)
   Genes: WP_007502468.1 or WP_007504037.1 or WP_007504377.1 or WP_007505616.1 or WP_007505864.1 or WP_042685885.1

12. Acyl-CoA dehydrogenase (octadecanoyl-CoA) (ACOAD8f)
   Flavin adenine dinucleotide oxidized + Stearoyl-CoA (n-C18:0CoA) ⇌ Flavin adenine dinucleotide reduced + Trans-Octadec-2-enoyl-CoA  (cytosol)
   Genes: WP_007504023.1 or WP_042685305.1

13. 3-cis-2-trans-enoyl-CoA isomerase (CTECOAI8), EC 5.3.3.8
   Octadecenoyl-CoA (n-C18:1CoA) ⇌ Trans-Octadec-2-enoyl-CoA  (cytosol)
   Genes: WP_007504037.1 or WP_007504377.1 or WP_007505616.1 or WP_007505724.1

14. 3-hydroxyacyl-CoA dehydratase (3-hydroxyoctadecanoyl-CoA) (ECOAH8), EC 4.2.1.134
   (S)-3-Hydroxyoctadecanoyl-CoA ⇌ H2O + Trans-Octadec-2-enoyl-CoA  (cytosol)
   Genes: WP_007504037.1 or WP_007504377.1 or WP_007505616.1

15. 3-cis-2-trans-enoyl-CoA isomerase (CTECOAI7), EC 5.3.3.8
   Hexadecenoyl-CoA (n-C16:1CoA) ⇌ Trans-Hexadec-2-enoyl-CoA  (cytosol)
   Genes: WP_007504037.1 or WP_007504377.1 or WP_007505616.1 or WP_007505724.1

16. Acyl-CoA dehydrogenase (hexadecanoyl-CoA) (ACOAD7f), EC 1.3.99.3
   Flavin adenine dinucleotide oxidized + Palmitoyl-CoA (n-C16:0CoA) ⇌ Flavin adenine dinucleotide reduced + Trans-Hexadec-2-enoyl-CoA  (cytosol)
   Genes: WP_007504023.1 or WP_042685305.1

17. 3-hydroxyacyl-CoA dehydratase (3-hydroxyhexadecanoyl-CoA) (ECOAH7), EC 4.2.1.74
   (S)-3-Hydroxyhexadecanoyl-CoA ⇌ H2O + Trans-Hexadec-2-enoyl-CoA  (cytosol)
   Genes: WP_007502468.1 or WP_007504037.1 or WP_007504377.1 or WP_007505616.1 or WP_007505864.1 or WP_042685885.1

18. Acetyl-CoA C-acetyltransferase (ACACT1r), EC 2.3.1.9
   2 Acetyl-CoA ⇌ Acetoacetyl-CoA + Coenzyme A  (cytosol)
   Genes: WP_007504041.1 or WP_007504614.1 or WP_007505865.1 or WP_007506152.1

19. 3-hydroxyacyl-CoA dehydrogenase (acetoacetyl-CoA) (HACD1), EC 1.1.1.35
   Acetoacetyl-CoA + H+ + Nicotinamide adenine dinucleotide - reduced ⇌ (S)-3-Hydroxybutanoyl-CoA + Nicotinamide adenine dinucleotide  (cytosol)
   Genes: WP_007504034.1

20. 3-hydroxyacyl-CoA dehydrogenase (acetoacetyl-CoA) (HACD1i), EC 1.1.1.35
   (S)-3-Hydroxybutanoyl-CoA + Nicotinamide adenine dinucleotide → Acetoacetyl-CoA + H+ + Nicotinamide adenine dinucleotide - reduced  (cytosol)
   Genes: WP_007504392.1 or WP_007505724.1

21. Acetyl-CoA C-acyltransferase (butanoyl-CoA) (r) (ACACT2r), EC 2.3.1.9
   Acetyl-CoA + Butanoyl-CoA ⇌ 3-Oxohexanoyl-CoA + Coenzyme A  (cytosol)
   Genes: WP_007504041.1 or WP_007506152.1 or WP_007506474.1

22. 3-hydroxyacyl-CoA dehydrogenase (3-oxohexanoyl-CoA) (HACD2), EC 1.1.1.35
   3-Oxohexanoyl-CoA + H+ + Nicotinamide adenine dinucleotide - reduced ⇌ (S)-3-Hydroxyhexanoyl-CoA + Nicotinamide adenine dinucleotide  (cytosol)
   Genes: WP_007504034.1 or WP_007506475.1

23. 3-hydroxyacyl-CoA dehydrogenase (3-oxohexanoyl-CoA) (HACD2i), EC 1.1.1.35
   (S)-3-Hydroxyhexanoyl-CoA + Nicotinamide adenine dinucleotide → 3-Oxohexanoyl-CoA + H+ + Nicotinamide adenine dinucleotide - reduced  (cytosol)
   Genes: WP_007504392.1 or WP_007505724.1

24. Acetyl-CoA C-acyltransferase (hexanoyl-CoA) (r) (ACACT3r), EC 2.3.1.9
   Acetyl-CoA + Hexanoyl-CoA (n-C6:0CoA) ⇌ 3-Oxooctanoyl-CoA + Coenzyme A  (cytosol)
   Genes: WP_007504041.1 or WP_007506474.1

25. 3-hydroxyacyl-CoA dehydrogenase (3-oxooctanoyl-CoA) (HACD3), EC 1.1.1.35
   3-Oxooctanoyl-CoA + H+ + Nicotinamide adenine dinucleotide - reduced ⇌ (S)-3-Hydroxyoctanoyl-CoA + Nicotinamide adenine dinucleotide  (cytosol)
   Genes: WP_007504034.1 or WP_007506475.1

26. 3-hydroxyacyl-CoA dehydrogenase (3-oxooctanoyl-CoA) (HACD3i), EC 1.1.1.35
   (S)-3-Hydroxyoctanoyl-CoA + Nicotinamide adenine dinucleotide → 3-Oxooctanoyl-CoA + H+ + Nicotinamide adenine dinucleotide - reduced  (cytosol)
   Genes: WP_007504392.1 or WP_007505724.1

27. Acetyl-CoA C-acyltransferase (octanoyl-CoA) (r) (ACACT4r), EC 2.3.1.9
   Acetyl-CoA + Octanoyl-CoA (n-C8:0CoA) ⇌ 3-Oxodecanoyl-CoA + Coenzyme A  (cytosol)
   Genes: WP_007504041.1 or WP_007506474.1

28. 3-hydroxyacyl-CoA dehydrogenase (3-oxodecanoyl-CoA) (HACD4), EC 1.1.1.35
   3-Oxodecanoyl-CoA + H+ + Nicotinamide adenine dinucleotide - reduced ⇌ (S)-3-Hydroxydecanoyl-CoA + Nicotinamide adenine dinucleotide  (cytosol)
   Genes: WP_007504034.1 or WP_007506475.1

29. 3-hydroxyacyl-CoA dehydratase (3-hydroxydecanoyl-CoA) (ECOAH4), EC 4.2.1.74
   (S)-3-Hydroxydecanoyl-CoA ⇌ Trans-Dec-2-enoyl-CoA + H2O  (cytosol)
   Genes: WP_007502468.1 or WP_007504037.1 or WP_007504377.1 or WP_007505616.1 or WP_007505864.1 or WP_042685885.1

30. Acyl-CoA dehydrogenase (decanoyl-CoA) (ACOAD4f), EC 1.3.99.3
   Decanoyl-CoA (n-C10:0CoA) + Flavin adenine dinucleotide oxidized ⇌ Trans-Dec-2-enoyl-CoA + Flavin adenine dinucleotide reduced  (cytosol)
   Genes: WP_007504023.1 or WP_042685305.1

31. 3-hydroxyacyl-CoA dehydrogenase (3-oxodecanoyl-CoA) (HACD4i), EC 1.1.1.35
   (S)-3-Hydroxydecanoyl-CoA + Nicotinamide adenine dinucleotide → 3-Oxodecanoyl-CoA + H+ + Nicotinamide adenine dinucleotide - reduced  (cytosol)
   Genes: WP_007504392.1 or WP_007505724.1

32. Acetyl-CoA C-acyltransferase (decanoyl-CoA) (r) (ACACT5r), EC 2.3.1.9
   3-Oxododecanoyl-CoA + Coenzyme A → Acetyl-CoA + Decanoyl-CoA (n-C10:0CoA)  (cytosol)
   Genes: WP_007504041.1

33. Acetyl-CoA C-acyltransferase (dodecanoyl-CoA) (r) (ACACT6r), EC 2.3.1.9
   Acetyl-CoA + Dodecanoyl-CoA (n-C12:0CoA) ⇌ 3-Oxotetradecanoyl-CoA + Coenzyme A  (cytosol)
   Genes: WP_007504041.1

34. 3-hydroxyacyl-CoA dehydrogenase (3-oxotetradecanoyl-CoA) (HACD6), EC 1.1.1.35
   3-Oxotetradecanoyl-CoA + H+ + Nicotinamide adenine dinucleotide - reduced ⇌ (S)-3-Hydroxytetradecanoyl-CoA + Nicotinamide adenine dinucleotide  (cytosol)
   Genes: WP_007504034.1 or WP_007506475.1

35. 3-hydroxyacyl-CoA dehydrogenase (3-oxotetradecanoyl-CoA) (HACD6i), EC 1.1.1.35
   (S)-3-Hydroxytetradecanoyl-CoA + Nicotinamide adenine dinucleotide → 3-Oxotetradecanoyl-CoA + H+ + Nicotinamide adenine dinucleotide - reduced  (cytosol)
   Genes: WP_007504392.1 or WP_007505724.1

36. Acetyl-CoA C-acyltransferase (tetradecanoyl-CoA) (r) (ACACT7r), EC 2.3.1.9
   Acetyl-CoA + Tetradecanoyl-CoA (n-C14:0CoA) ⇌ 3-Oxohexadecanoyl-CoA + Coenzyme A  (cytosol)
   Genes: WP_007504041.1 or WP_007506474.1

37. 3-hydroxyacyl-CoA dehydrogenase (3-oxohexadecanoyl-CoA) (HACD7), EC 1.1.1.35
   3-Oxohexadecanoyl-CoA + H+ + Nicotinamide adenine dinucleotide - reduced ⇌ (S)-3-Hydroxyhexadecanoyl-CoA + Nicotinamide adenine dinucleotide  (cytosol)
   Genes: WP_007504034.1 or WP_007506475.1

38. 3-hydroxyacyl-CoA dehydrogenase (3-oxohexadecanoyl-CoA) (HACD7i), EC 1.1.1.35
   (S)-3-Hydroxyhexadecanoyl-CoA + Nicotinamide adenine dinucleotide → 3-Oxohexadecanoyl-CoA + H+ + Nicotinamide adenine dinucleotide - reduced  (cytosol)
   Genes: WP_007504392.1 or WP_007505724.1

39. Acetyl-CoA acyltransferase (hexadecanoyl-CoA), (r) (ACACT8r)
   3-Oxooctadecanoyl-CoA + Coenzyme A ⇌ Acetyl-CoA + Palmitoyl-CoA (n-C16:0CoA)  (cytosol)
   Genes: WP_007504041.1

40. Acetyl-CoA carboxylase (ACCOAC), EC 6.4.1.2
   Acetyl-CoA + ATP + Bicarbonate → ADP + H+ + Malonyl-CoA + Phosphate  (cytosol)

41. Malonyl-CoA-ACP transacylase (MCOATA), EC 2.3.1.86
   Acyl carrier protein + Malonyl-CoA ⇌ Coenzyme A + Malonyl-[acyl-carrier protein]  (cytosol)

42. Beta-ketoacyl-ACP synthase (KAS14), EC 2.3.1.86
   Acetyl-ACP + H+ + Malonyl-[acyl-carrier protein] → Acyl carrier protein + Acetoacetyl-ACP + CO2  (cytosol)
   Genes: WP_007505035.1 or WP_007505040.1

43. Acetyl-CoA ACP transacylase (ACOATA), EC 2.3.1.86
   Acyl carrier protein + Acetyl-CoA ⇌ Acetyl-ACP + Coenzyme A  (cytosol)
   Genes: WP_007505035.1 or WP_007505040.1

44. Beta-ketoacyl-ACP synthase (2) (KAS15), EC 2.3.1.180
   Acetyl-CoA + H+ + Malonyl-[acyl-carrier protein] → Acetoacetyl-ACP + CO2 + Coenzyme A  (cytosol)
   Genes: WP_007505035.1 or WP_007505040.1

45. Malonyl-ACP decarboxylase (MACPD), EC 4.1.1.87
   H+ + Malonyl-[acyl-carrier protein] → Acetyl-ACP + CO2  (cytosol)
   Genes: WP_007505035.1 or WP_007505040.1

46. 3-hydroxyacyl-CoA dehydrogenase (3-oxododecanoyl-CoA) (HACD5), EC 1.1.1.35
   3-Oxododecanoyl-CoA + H+ + Nicotinamide adenine dinucleotide - reduced ⇌ (S)-3-Hydroxydodecanoyl-CoA + Nicotinamide adenine dinucleotide  (cytosol)
   Genes: WP_007504034.1 or WP_007506475.1

47. 3-hydroxyacyl-CoA dehydrogenase (3-oxododecanoyl-CoA) (HACD5i), EC 1.1.1.35
   (S)-3-Hydroxydodecanoyl-CoA + Nicotinamide adenine dinucleotide → 3-Oxododecanoyl-CoA + H+ + Nicotinamide adenine dinucleotide - reduced  (cytosol)
   Genes: WP_007504392.1 or WP_007505724.1

48. 3-hydroxyacyl-CoA dehydrogenase (3-oxooctadecanoyl-CoA), peroxisomal (HACD8), EC 1.1.1.35
   3-Oxooctadecanoyl-CoA + H+ + Nicotinamide adenine dinucleotide - reduced ⇌ (S)-3-Hydroxyoctadecanoyl-CoA + Nicotinamide adenine dinucleotide  (cytosol)
   Genes: WP_007504034.1

49. 3-hydroxyacyl-CoA dehydrogenase (3-oxooctadecanoyl-CoA) (HACD8i), EC 1.1.1.35
   (S)-3-Hydroxyoctadecanoyl-CoA + Nicotinamide adenine dinucleotide → 3-Oxooctadecanoyl-CoA + H+ + Nicotinamide adenine dinucleotide - reduced  (cytosol)
   Genes: WP_007505724.1

Genes: WP_007504041.1, WP_007504614.1, WP_007505865.1, WP_007506152.1, WP_007506474.1, WP_007504023.1, WP_007504028.1, WP_042685305.1, WP_007505035.1, WP_007505040.1, WP_007504037.1, WP_007504377.1, WP_007505616.1, WP_007505724.1, WP_007505864.1, WP_042685885.1, WP_007502468.1, WP_007504034.1, WP_007504392.1, WP_007506475.1